Pathway: Porphyrin metabolism - Desulforapulum autotrophicum
KEGG pathway dat00860
Organism: Desulforapulum autotrophicum (Prokaryotes > Bacteria > Thermodesulfobacteriota > Desulforapulum)
The steps and any description are KEGG's general ones. This genome's genes are matched to them by orthology.
Class: Metabolism > Metabolism of cofactors and vitamins

Heme biosynthesis, archaea, siroheme => heme (module M00847, complete in this genome):
1. Siroheme => 12,18-Didecarboxysiroheme. Siroheme <=> 12,18-Didecarboxysiroheme + 2 CO2 (R12000, EC 4.1.1.111). Catalysed by siroheme decarboxylase: HRM2_05170, nirD (HRM2_22040).
2. 12,18-Didecarboxysiroheme <=> Fe-coproporphyrin III (R12001). Catalysed by Fe-coproporphyrin III synthase: ppqE1 (HRM2_27980).
3. Fe-coproporphyrin III => Heme. Fe-coproporphyrin III + 2 S-Adenosyl-L-methionine <=> Heme + 2 CO2 + 2 5'-Deoxyadenosine + 2 L-Methionine (R12002, EC 1.3.98.6). Catalysed by AdoMet-dependent heme synthase: ppqE2 (HRM2_28000).

Cobalamin biosynthesis, anaerobic, uroporphyrinogen III => sirohydrochlorin => cobyrinate a,c-diamide (module M00924, partly present):
1. Uroporphyrinogen III => Precorrin 2. 2 S-Adenosyl-L-methionine + Uroporphyrinogen III <=> 2 S-Adenosyl-L-homocysteine + Precorrin 2 (R03194, EC 2.1.1.107). Catalysed by uroporphyrinogen III methyltransferase / synthase: hemD (HRM2_35960).
2. Precorrin 2 => Sirohydrochlorin. Precorrin 2 + NAD+ <=> Sirohydrochlorin + NADH + H+ (R03947, EC 1.3.1.76). Catalysed by precorrin-2 dehydrogenase: cysG (HRM2_10890).
3. Sirohydrochlorin => Cobalt-sirohydrochlorin. Sirohydrochlorin + Cobalt ion <=> Cobalt-sirohydrochlorin + 2 H+ (R05807, EC 4.99.1.3). Catalysed by sirohydrochlorin cobaltochelatase: cbiK1 (HRM2_07680), cbiK2 (HRM2_07700), cbiK3 (HRM2_45790).
4. Cobalt-sirohydrochlorin => Cobalt-factor III. Cobalt-sirohydrochlorin + S-Adenosyl-L-methionine <=> Cobalt-factor III + S-Adenosyl-L-homocysteine (R05808, EC 2.1.1.151). Catalysed by precorrin-2/cobalt-factor-2 C20-methyltransferase: cbiL (HRM2_02310).
5. Cobalt-factor III => Cobalt-precorrin 4. S-Adenosyl-L-methionine + Cobalt-factor III + Reduced acceptor <=> S-Adenosyl-L-homocysteine + Cobalt-precorrin 4 + Acceptor (R11580, EC 2.1.1.272). Catalysed by cobalt-factor III methyltransferase: cobJ (HRM2_02260).
6. Cobalt-precorrin 4 => Cobalt-precorrin 5A. Cobalt-precorrin 4 + S-Adenosyl-L-methionine <=> Cobalt-precorrin 5A + S-Adenosyl-L-homocysteine (R05810, EC 2.1.1.271). Catalysed by precorrin-4/cobalt-precorrin-4 C11-methyltransferase: cobM (HRM2_02280).
7. Cobalt-precorrin 5A => Cobalt-precorrin 5B. Cobalt-precorrin 5A + H2O <=> Cobalt-precorrin 5B + Acetaldehyde (R07772, EC 3.7.1.12). Catalysed by cobalt-precorrin 5A hydrolase: cbiG (HRM2_02270).
8. Cobalt-precorrin 5B => Cobalt-precorrin 6. Cobalt-precorrin 5B + S-Adenosyl-L-methionine <=> Cobalt-precorrin 6 + S-Adenosyl-L-homocysteine (R07773, EC 2.1.1.195). Catalysed by cobalt-precorrin-5B (C1)-methyltransferase: cbiD (HRM2_00200).
9. Cobalt-precorrin 6 => Cobalt-dihydro-precorrin 6. Reaction R05812. No gene is listed for this step.
10. Cobalt-dihydro-precorrin 6 => Cobalt-precorrin 7. Cobalt-dihydro-precorrin 6 + S-Adenosyl-L-methionine <=> Cobalt-precorrin 7 + S-Adenosyl-L-homocysteine + CO2 (R07774, EC 2.1.1.196). Catalysed by precorrin-6B C5,15-methyltransferase / cobalt-precorrin-6B C5,C15-methyltransferase: cobL (HRM2_02290).
11. Cobalt-precorrin 7 => Cobalt-precorrin 8. Cobalt-precorrin 7 + S-Adenosyl-L-methionine <=> Cobalt-precorrin 8 + S-Adenosyl-L-homocysteine (R07775, EC 2.1.1.289). Catalysed by precorrin-6B C5,15-methyltransferase / cobalt-precorrin-6B C5,C15-methyltransferase: cobL.
12. Cobalt-precorrin 8 <=> Cobyrinate (R05814, EC 5.4.99.60). Catalysed by precorrin-8X/cobalt-precorrin-8 methylmutase: cbiC (HRM2_00180).
13. Cobyrinate => Cob(II)yrinate a,c diamide. Cobyrinate + 2 L-Glutamine + 2 ATP + 2 H2O <=> Cob(II)yrinate a,c diamide + 2 L-Glutamate + 2 ADP + 2 Orthophosphate (R05815, EC 6.3.5.11). Catalysed by cobyrinic acid a,c-diamide synthase: cbiA1 (HRM2_00190), cbiA2 (HRM2_42370).

Cobalamin biosynthesis, cobyrinate a,c-diamide => cobalamin (module M00122, partly present):
1. Cob(II)yrinate a,c diamide => Adenosyl cobyrinate a,c diamide. 2 ATP + 2 Cob(II)yrinate a,c diamide + [Reduced NADPH---hemoprotein reductase] <=> 2 Triphosphate + 2 Adenosyl cobyrinate a,c diamide + [Oxidized NADPH---hemoprotein reductase] (R12184, EC 2.5.1.17). Catalysed by cob(I)alamin adenosyltransferase: cobO (HRM2_02250).
2. Adenosyl cobyrinate a,c diamide => Adenosyl cobyrinate hexaamide. Adenosyl cobyrinate a,c diamide + 4 L-Glutamine + 4 ATP + 4 H2O <=> Adenosyl cobyrinate hexaamide + 4 L-Glutamate + 4 Orthophosphate + 4 ADP (R05225, EC 6.3.5.10). Catalysed by adenosylcobyric acid synthase: cobQ (HRM2_02240).
3. Adenosyl cobyrinate hexaamide => Adenosyl cobinamide. ATP + Adenosyl cobyrinate hexaamide + (R)-1-Aminopropan-2-ol <=> ADP + Orthophosphate + Adenosyl cobinamide (R07302, EC 6.3.1.10). Catalysed by adenosylcobinamide-phosphate synthase: cbiB (HRM2_45650).
4. Adenosyl cobinamide => Adenosyl cobinamide phosphate. Adenosyl cobinamide + ATP <=> Adenosyl cobinamide phosphate + ADP (R05221, EC 2.7.1.156). Catalysed by adenosylcobinamide kinase / adenosylcobinamide-phosphate guanylyltransferase: cobU (HRM2_02230). Alternatively: Adenosyl cobinamide + GTP <=> Adenosyl cobinamide phosphate + GDP (R06558, EC 2.7.1.156). Catalysed by adenosylcobinamide kinase / adenosylcobinamide-phosphate guanylyltransferase: cobU.
* Alternative to steps 3-4: Adenosyl cobyrinate hexaamide => Adenosyl cobinamide phosphate. Adenosyl cobyrinate hexaamide + D-1-Aminopropan-2-ol O-phosphate + ATP <=> Adenosyl cobinamide phosphate + ADP + Orthophosphate (R06529, EC 6.3.1.10). Catalysed by adenosylcobinamide-phosphate synthase: cbiB.
5. Adenosyl cobinamide phosphate => Adenosine-GDP-cobinamide. Adenosyl cobinamide phosphate + GTP <=> Adenosine-GDP-cobinamide + Diphosphate (R05222, EC 2.7.7.62). Catalysed by adenosylcobinamide kinase / adenosylcobinamide-phosphate guanylyltransferase: cobU.
6. New starting compound: Dimethylbenzimidazole => N1-(5-Phospho-alpha-D-ribosyl)-5,6-dimethylbenzimidazole. Nicotinate D-ribonucleotide + Dimethylbenzimidazole <=> Nicotinate + N1-(5-Phospho-alpha-D-ribosyl)-5,6-dimethylbenzimidazole + H+ (R04148, EC 2.4.2.21). Catalysed by nicotinate-nucleotide--dimethylbenzimidazole phosphoribosyltransferase: cobT1 (HRM2_06750), cobT2 (HRM2_16020).
7. N1-(5-Phospho-alpha-D-ribosyl)-5,6-dimethylbenzimidazole => alpha-Ribazole. Reaction R04594. No gene is listed for this step.
8. Adenosine-GDP-cobinamide + alpha-Ribazole => Cobamide coenzyme. Cobamide coenzyme + GMP <=> Adenosine-GDP-cobinamide + alpha-Ribazole (R05223, EC 2.7.8.26). Catalysed by adenosylcobinamide-GDP ribazoletransferase: cobS (HRM2_45670).

Heme biosynthesis, plants and bacteria, glutamate => heme (module M00121, partly present):
1. L-Glutamate => L-Glutamyl-tRNA(Glu). tRNA(Glu) + L-Glutamate + ATP <=> L-Glutamyl-tRNA(Glu) + Diphosphate + AMP (R05578, EC 6.1.1.17). Catalysed by glutamyl-tRNA synthetase: gltX (HRM2_31340).
2. L-Glutamyl-tRNA(Glu) => (S)-4-Amino-5-oxopentanoate. L-Glutamyl-tRNA(Glu) + NADPH + H+ <=> (S)-4-Amino-5-oxopentanoate + tRNA(Glu) + NADP+ (R04109, EC 1.2.1.70). Catalysed by glutamyl-tRNA reductase: hemA (HRM2_10870).
3. (S)-4-Amino-5-oxopentanoate => 5-Aminolevulinate. 5-Aminolevulinate <=> (S)-4-Amino-5-oxopentanoate (R02272, EC 5.4.3.8). Catalysed by glutamate-1-semialdehyde 2,1-aminomutase: hemL (HRM2_20470).
4. 5-Aminolevulinate => Porphobilinogen. 2 5-Aminolevulinate <=> Porphobilinogen + 2 H2O (R00036, EC 4.2.1.24). Catalysed by porphobilinogen synthase: hemB (HRM2_27990).
5. Porphobilinogen => Hydroxymethylbilane. 4 Porphobilinogen + H2O <=> Hydroxymethylbilane + 4 Ammonia (R00084, EC 2.5.1.61). Catalysed by hydroxymethylbilane synthase: hemC (HRM2_35950).
6. Hydroxymethylbilane => Uroporphyrinogen III. Hydroxymethylbilane <=> Uroporphyrinogen III + H2O (R03165, EC 4.2.1.75). Catalysed by uroporphyrinogen III methyltransferase / synthase: hemD.
7. Uroporphyrinogen III => Coproporphyrinogen III. Uroporphyrinogen III <=> Coproporphyrinogen III + 4 CO2 (R03197, EC 4.1.1.37). Catalysed by uroporphyrinogen decarboxylase: uroD (HRM2_47380).
8. Coproporphyrinogen III => Protoporphyrinogen IX. Reaction R03220 or R06895. No gene is listed for this step.
9. Protoporphyrinogen IX => Protoporphyrin. Reaction R03222 or R09489 or R12605. No gene is listed for this step.
10. Protoporphyrin => Heme. Reaction R00310. No gene is listed for this step.

Cobalamin biosynthesis, aerobic, uroporphyrinogen III => precorrin 2 => cobyrinate a,c-diamide (module M00925, partly present):
1. Uroporphyrinogen III => Precorrin 2. Reaction R03194 (hemD), as in step 1 of module M00924.
2. Precorrin 2 => Precorrin 3A. S-Adenosyl-L-methionine + Precorrin 2 <=> S-Adenosyl-L-homocysteine + Precorrin 3A + H+ (R03948, EC 2.1.1.130). Catalysed by precorrin-2/cobalt-factor-2 C20-methyltransferase: cbiL.
3. Precorrin 3A => Precorrin 3B. Reaction R05217. No gene is listed for this step.
4. Precorrin 3B => Precorrin 4. Reaction R05180. No gene is listed for this step.
5. Precorrin 4 => Precorrin 5. S-Adenosyl-L-methionine + Precorrin 4 <=> S-Adenosyl-L-homocysteine + Precorrin 5 (R05181, EC 2.1.1.133). Catalysed by precorrin-4/cobalt-precorrin-4 C11-methyltransferase: cobM.
6. Precorrin 5 => Precorrin 6X. Reaction R05219. No gene is listed for this step.
7. Precorrin 6X => Precorrin 6Y. Reaction R05150. No gene is listed for this step.
8. Precorrin 6Y => Precorrin 8X. 2 S-Adenosyl-L-methionine + Precorrin 6Y <=> 2 S-Adenosyl-L-homocysteine + Precorrin 8X + CO2 (R05149, EC 2.1.1.132). Catalysed by precorrin-6B C5,15-methyltransferase / cobalt-precorrin-6B C5,C15-methyltransferase: cobL.
9. Precorrin 8X <=> Hydrogenobyrinate (R05177, EC 5.4.99.61). Catalysed by precorrin-8X/cobalt-precorrin-8 methylmutase: cbiC.
10. Hydrogenobyrinate => Hydrogenobyrinate a,c diamide. Hydrogenobyrinate + 2 L-Glutamine + 2 ATP + 2 H2O <=> Hydrogenobyrinate a,c diamide + 2 Orthophosphate + 2 L-Glutamate + 2 ADP (R05224, EC 6.3.5.9). Catalysed by cobyrinic acid a,c-diamide synthase: cbiA1, cbiA2.
11. Hydrogenobyrinate a,c diamide => Cob(II)yrinate a,c diamide. Reaction R05227. No gene is listed for this step.

Further reactions:
* Cob(I)yrinate a,c diamide => Adenosyl cobyrinate a,c diamide. Cob(I)yrinate a,c diamide + ATP <=> Adenosyl cobyrinate a,c diamide + Triphosphate (R05220, EC 2.5.1.17). Catalysed by cob(I)alamin adenosyltransferase: cobO.
* Uroporphyrinogen I => Coproporphyrinogen I. Uroporphyrinogen I <=> Coproporphyrinogen I + 4 CO2 (R04972, EC 4.1.1.37). Catalysed by uroporphyrinogen decarboxylase: uroD.
* Cobamide coenzyme => Adenosyl cobinamide phosphate. Cobamide coenzyme + H2O <=> Adenosyl cobinamide phosphate + alpha-Ribazole (R12857). Catalysed by adenosylcobalamin phosphodiesterase: HRM2_45640.
* Cob(I)alamin => Cobamide coenzyme. ATP + Cob(I)alamin <=> Triphosphate + Cobamide coenzyme (R01492, EC 2.5.1.17). Catalysed by cob(I)alamin adenosyltransferase: cobO.
* L-Threonine O-3-phosphate => D-1-Aminopropan-2-ol O-phosphate. L-Threonine O-3-phosphate <=> D-1-Aminopropan-2-ol O-phosphate + CO2 (R06530, EC 4.1.1.81). Catalysed by threonine-phosphate decarboxylase: HRM2_45660.
* Cobinamide => Adenosyl cobinamide. ATP + Cobinamide <=> Triphosphate + Adenosyl cobinamide (R07268, EC 2.5.1.17). Catalysed by cob(I)alamin adenosyltransferase: cobO.
* Aminoimidazole ribotide => 5-Hydroxybenzimidazole. Aminoimidazole ribotide + S-Adenosyl-L-methionine + Reduced acceptor <=> 5-Hydroxybenzimidazole + 5'-Deoxyadenosine + L-Methionine + Formate + Ammonia + Orthophosphate + Acceptor (R11919, EC 4.1.99.23). Catalysed by 5-hydroxybenzimidazole synthase: thiC (HRM2_06760).
* 5-Hydroxybenzimidazole => 5-Methoxybenzimidazole. S-Adenosyl-L-methionine + 5-Hydroxybenzimidazole <=> S-Adenosyl-L-homocysteine + 5-Methoxybenzimidazole (R12854, EC 2.1.1.405). Catalysed by 5-hydroxybenzimidazole ribotide O-methyltransferase: HRM2_15660.
* 5-Methoxybenzimidazole <=> 5-Methoxy-6-methylbenzimidazole (R12855). Catalysed by 5-methoxybenzimidazole methyltransferase: HRM2_15650.
* 5-Methoxy-6-methylbenzimidazole <=> Dimethylbenzimidazole (R12856). Catalysed by 5-methoxy-6-methylbenzimidazole methyltransferase: HRM2_15640.

Modules complete in this genome:
* Heme biosynthesis, archaea, siroheme => heme (M00847)
